L-alanine degradation via dehydrogenase pathway in Mycetocola zhadangensis

Class: Amino-acid degradation. Proteins placed by automatic annotation (unreviewed entries).

Sub-pathway: NH(3) and pyruvate from L-alanine
Step 1 of 1: alanine dehydrogenase (EC 1.4.1.1). Genes: ald (D9V28_13630, A0A3L7ITA1)
  L-alanine + NAD(+) + H2O = pyruvate + NH4(+) + NADH + H(+) [RHEA:18405]
